L-kynurenine degradation in Friedmanniella luteola

Class: Amino-acid degradation. Proteins placed by automatic annotation (unreviewed entries).

Sub-pathway: L-alanine and anthranilate from L-kynurenine
Step 1 of 1: kynureninase (EC 3.7.1.3). Genes: SAMN04488543_0804 (A0A1H1N6E9)
  3-hydroxy-L-kynurenine + H2O = 3-hydroxyanthranilate + L-alanine + H(+) [RHEA:25143]
  L-kynurenine + H2O = anthranilate + L-alanine + H(+) [RHEA:16813]
